# Vancomycin resistance - Paenibacillus hunanensis
KEGG pathway phk01502
Organism: Paenibacillus hunanensis (Prokaryotes > Bacteria > Bacilli > Paenibacillus)
The steps and any description are KEGG's general ones. This genome's genes are matched to them by orthology.
Class: Human Diseases > Drug resistance: antimicrobial

Interactions and regulation (reference wiring, genes placed by orthology):
* Key: -> activation, -| inhibition, => induced expression, =| repressed expression, --- binding, -+- dissociation, ..> indirect effect, -/- lost interaction, ... state change.
* SK066_21395 [vanRC] => SK066_21280 [vanY]/SK066_21405 [vanY]

Genes:
* SK066_21395: response regulator transcription factor [K18349]
* SK066_20830: D-alanine--D-alanine ligase [K01921; EC 6.3.2.4]
* alr (SK066_17475): alanine racemase [K01775; EC 5.1.1.1]
* murF (SK066_07830): UDP-N-acetylmuramoyl-tripeptide--D-alanyl-D-alanine ligase [K01929; EC 6.3.2.10]
* mraY (SK066_07835): phospho-N-acetylmuramoyl-pentapeptide-transferase [K01000; EC 2.7.8.13]
* murG (SK066_07845): undecaprenyldiphospho-muramoylpentapeptide beta-N-acetylglucosaminyltransferase [K02563; EC 2.4.1.227]
* SK066_21280: M15 family metallopeptidase [K07260; EC 3.4.17.14]
* SK066_21405: M15 family metallopeptidase [K07260; EC 3.4.17.14]
* SK066_13230: VanW family protein [K18346]
